EMBL GEMs Nitratireductor aquibiodomus NL21 JCM 21793: Glutamate metabolism
Organism: Nitratireductor aquibiodomus NL21 JCM 21793
3 reactions and 6 genes.
The model file names no subsystems; reactions are grouped by the subsystem or pathway that their identifiers have in BiGG, VMH, KEGG or MetaCyc, so a group may be only a fragment of its pathway.

- ATP + L-Glutamate + Ammonium => ADP + L-Glutamine + H+ + Phosphate in the cytosol. Glutamine synthetase (EC 6.3.1.2), encoded by WP_007009551.1 or WP_025031139.1 or WP_025031532.1.
- 2-Oxoglutarate + L-Glutamine + H+ + NADPH => 2 L-Glutamate + NADP+ in the cytosol. Glutamate synthase (NADPH) (EC 1.4.1.13), encoded by WP_025031700.1 and WP_025031701.1.
- L-Glutamate + H2O + NAD+ => 2-Oxoglutarate + H+ + NADH + Ammonium in the cytosol. Glutamate dehydrogenase  NAD (EC 1.4.1.4), encoded by WP_025031548.1.

Genes: WP_007009551.1, WP_025031139.1, WP_025031532.1, WP_025031548.1, WP_025031700.1, WP_025031701.1